Quorum sensing - Streptomyces longhuiensis
KEGG pathway slon02024
Organism: Streptomyces longhuiensis (Prokaryotes > Bacteria > Actinomycetota > Streptomyces)
Projected from a reference pathway through KEGG orthologs, so not all of it need apply to this organism.
Class: Cellular Processes > Cellular community - prokaryotes

Quorum sensing (QS) is a regulatory system that allows bacteria to share information about cell density and adjust gene expression accordingly. All QS bacteria produce and release chemical signal molecules called autoinducers (AIs) that increase in concentration as a function of cell density. The most commonly studied AIs belong to one of the following three categories: acylated homoserine lactones, also referred to as AI-1, used by Gram-negative bacteria; peptide signals, used by Gram-positive bacteria; and AI-2, used by both Gram-negative and Gram-positive bacteria. QS can be divided into at least 4 steps: production of AIs by the bacterial cell; release of AIs, either actively or passively, into the surrounding environment; recognition of AIs by specific receptors; and leading to changes in gene regulation once they exceed a threshold concentration. The processes controlled by QS include virulence, competence, conjugation, antibiotic production, motility, sporulation, and biofilm formation.

Genes:
  LGI35_06360: phospholipase C, phosphocholine-specific [K01114; EC 3.1.4.3]
  LGI35_16950: phospholipase C, phosphocholine-specific [K01114; EC 3.1.4.3]
  LGI35_35130: phospholipase C, phosphocholine-specific [K01114; EC 3.1.4.3]
  LGI35_05620: glutamate decarboxylase [K01580; EC 4.1.1.15]
  LGI35_25015: glutamate decarboxylase [K01580; EC 4.1.1.15]
  LGI35_14505: 3-deoxy-7-phosphoheptulonate synthase class II [K01626; EC 2.5.1.54]
  LGI35_14110: anthranilate synthase component I [K01657; EC 4.1.3.27]
  LGI35_00155: long-chain fatty acid--CoA ligase [K01897; EC 6.2.1.3]
  LGI35_00255: AMP-binding protein [K01897; EC 6.2.1.3]
  LGI35_07715: acyl-CoA synthetase [K01897; EC 6.2.1.3]
  LGI35_07880: AMP-binding protein [K01897; EC 6.2.1.3]
  LGI35_07900: AMP-binding protein [K01897; EC 6.2.1.3]
  LGI35_11890: AMP-binding protein [K01897; EC 6.2.1.3]
  LGI35_14585: AMP-dependent synthetase/ligase [K01897; EC 6.2.1.3]
  LGI35_16765: AMP-dependent synthetase/ligase [K01897; EC 6.2.1.3]
  LGI35_17565: AMP-dependent synthetase/ligase [K01897; EC 6.2.1.3]
  LGI35_34705: AMP-binding protein [K01897; EC 6.2.1.3]
  LGI35_35045: long-chain fatty acid--CoA ligase [K01897; EC 6.2.1.3]
  LGI35_37380: long-chain fatty acid--CoA ligase [K01897; EC 6.2.1.3]
  LGI35_38655: long-chain fatty acid--CoA ligase [K01897; EC 6.2.1.3]
  LGI35_39790: acyl--CoA ligase [K01897; EC 6.2.1.3]
  LGI35_41865: long-chain fatty acid--CoA ligase [K01897; EC 6.2.1.3]
  LGI35_13745: ABC transporter ATP-binding protein [K01995]
  LGI35_34690: ABC transporter ATP-binding protein [K01995]
  LGI35_13750: ABC transporter ATP-binding protein [K01996]
  LGI35_13735: branched-chain amino acid ABC transporter permease [K01997]
  LGI35_13740: branched-chain amino acid ABC transporter permease [K01998]
  LGI35_13730: branched-chain amino acid ABC transporter substrate-binding protein [K01999]
  LGI35_21075: ABC transporter substrate-binding protein [K01999]
  LGI35_34700: ABC transporter substrate-binding protein [K01999]
  LGI35_00410: ABC transporter ATP-binding protein [K02031]
  LGI35_02090: ATP-binding cassette domain-containing protein [K02031]
  LGI35_03370: ABC transporter ATP-binding protein [K02031]
  LGI35_04190: ABC transporter ATP-binding protein [K02031]
  LGI35_04445: ABC transporter ATP-binding protein [K02031]
  LGI35_04695: dipeptide/oligopeptide/nickel ABC transporter permease/ATP-binding protein [K02031]
  LGI35_06230: ABC transporter ATP-binding protein [K02031]
  LGI35_08870: dipeptide ABC transporter ATP-binding protein [K02031]
  LGI35_11700: ABC transporter ATP-binding protein [K02031]
  LGI35_16570: dipeptide/oligopeptide/nickel ABC transporter permease/ATP-binding protein [K02031]
  LGI35_28285: ABC transporter ATP-binding protein [K02031]
  LGI35_28590: ABC transporter ATP-binding protein [K02031]
  LGI35_30020: ABC transporter ATP-binding protein [K02031]
  LGI35_31095: ABC transporter ATP-binding protein [K02031]
  LGI35_31180: ABC transporter ATP-binding protein [K02031]
  LGI35_32470: dipeptide/oligopeptide/nickel ABC transporter permease/ATP-binding protein [K02031]
  LGI35_34310: ABC transporter ATP-binding protein [K02031]
  LGI35_37315: ABC transporter ATP-binding protein [K02031]
  LGI35_38280: ABC transporter ATP-binding protein [K02031]
  LGI35_39880: ABC transporter ATP-binding protein [K02031]
  LGI35_40890: ABC transporter ATP-binding protein [K02031]
  LGI35_41090: ABC transporter ATP-binding protein [K02031]
  LGI35_04450: ATP-binding cassette domain-containing protein [K02032]
  LGI35_04690: ABC transporter ATP-binding protein [K02032]
  LGI35_05035: ATP-binding cassette domain-containing protein [K02032]
  LGI35_06235: ATP-binding cassette domain-containing protein [K02032]
  LGI35_11695: ABC transporter ATP-binding protein [K02032]
  LGI35_16575: ABC transporter ATP-binding protein [K02032]
  LGI35_28290: dipeptide ABC transporter ATP-binding protein [K02032]
  LGI35_30025: dipeptide ABC transporter ATP-binding protein [K02032]
  LGI35_34315: ATP-binding cassette domain-containing protein [K02032]
  LGI35_37320: ABC transporter ATP-binding protein [K02032]
  LGI35_38285: ATP-binding cassette domain-containing protein [K02032]
  LGI35_40895: ATP-binding cassette domain-containing protein [K02032]
  LGI35_41085: ATP-binding cassette domain-containing protein [K02032]
  LGI35_00420: ABC transporter permease [K02033]
  LGI35_02100: ABC transporter permease [K02033]
  LGI35_03360: ABC transporter permease [K02033]
  LGI35_04200: ABC transporter permease [K02033]
  LGI35_04435: ABC transporter permease [K02033]
  LGI35_04700: ABC transporter permease [K02033]
  LGI35_05045: ABC transporter permease [K02033]
  LGI35_06220: ABC transporter permease [K02033]
  LGI35_08860: ABC transporter permease [K02033]
  LGI35_11710: ABC transporter permease [K02033]
  LGI35_16565: ABC transporter permease [K02033]
  LGI35_28280: ABC transporter permease [K02033]
  LGI35_28585: ABC transporter permease [K02033]
  LGI35_30015: ABC transporter permease [K02033]
  LGI35_31085: ABC transporter permease [K02033]
  LGI35_31190: ABC transporter permease [K02033]
  LGI35_32465: ABC transporter permease [K02033]
  LGI35_34300: ABC transporter permease [K02033]
  LGI35_37305: ABC transporter permease [K02033]
  LGI35_38270: ABC transporter permease [K02033]
  LGI35_39870: ABC transporter permease [K02033]
  LGI35_40885: ABC transporter permease [K02033]
  LGI35_41100: ABC transporter permease [K02033]
  LGI35_00415: ABC transporter permease [K02034]
  LGI35_02095: ABC transporter permease subunit [K02034]
  LGI35_03365: ABC transporter permease [K02034]
  LGI35_04195: ABC transporter permease [K02034]
  LGI35_04440: ABC transporter permease [K02034]
  LGI35_05050: ABC transporter permease [K02034]
  LGI35_06225: ABC transporter permease [K02034]
  LGI35_08865: ABC transporter permease [K02034]
  LGI35_11705: ABC transporter permease [K02034]
  LGI35_28270: ABC transporter permease [K02034]
  LGI35_28580: ABC transporter permease [K02034]
  LGI35_30005: ABC transporter permease [K02034]
  LGI35_31090: ABC transporter permease [K02034]
  LGI35_31185: ABC transporter permease [K02034]
  LGI35_34305: ABC transporter permease [K02034]
  LGI35_37310: ABC transporter permease [K02034]
  LGI35_38275: ABC transporter permease [K02034]
  LGI35_39875: ABC transporter permease [K02034]
  LGI35_40875: ABC transporter permease [K02034]
  LGI35_41095: ABC transporter permease [K02034]
  LGI35_00425: ABC transporter substrate-binding protein [K02035]
  LGI35_02105: ABC transporter substrate-binding protein [K02035]
  LGI35_03355: ABC transporter substrate-binding protein [K02035]
  LGI35_04205: ABC transporter substrate-binding protein [K02035]
  LGI35_04430: ABC transporter substrate-binding protein [K02035]
  LGI35_04705: ABC transporter substrate-binding protein [K02035]
  LGI35_05030: ABC transporter substrate-binding protein [K02035]
  LGI35_06215: ABC transporter substrate-binding protein [K02035]
  LGI35_08000: hypothetical protein [K02035]
  LGI35_08855: peptide ABC transporter substrate-binding protein [K02035]
  LGI35_09845: ABC transporter substrate-binding protein [K02035]
  LGI35_11455: ABC transporter substrate-binding protein [K02035]
  LGI35_11460: ABC transporter substrate-binding protein [K02035]
  LGI35_11715: ABC transporter substrate-binding protein [K02035]
  LGI35_28275: ABC transporter substrate-binding protein [K02035]
  LGI35_28575: ABC transporter substrate-binding protein [K02035]
  LGI35_30010: ABC transporter substrate-binding protein [K02035]
  LGI35_31080: ABC transporter substrate-binding protein [K02035]
  LGI35_31195: ABC transporter substrate-binding protein [K02035]
  LGI35_32430: ABC transporter substrate-binding protein [K02035]
  LGI35_34295: ABC transporter substrate-binding protein [K02035]
  LGI35_37300: ABC transporter substrate-binding protein [K02035]
  LGI35_38265: ABC transporter substrate-binding protein [K02035]
  LGI35_39865: ABC transporter substrate-binding protein [K02035]
  LGI35_40880: ABC transporter substrate-binding protein [K02035]
  LGI35_41105: ABC transporter substrate-binding protein [K02035]
  LGI35_06960: ABC transporter ATP-binding protein [K02052]
  LGI35_06945: ABC transporter permease [K02053]
  LGI35_06950: ABC transporter permease [K02054]
  LGI35_06955: ABC transporter substrate-binding protein [K02055]
  secA (LGI35_19435): preprotein translocase subunit SecA [K03070; EC 7.4.2.8]
  secA (LGI35_31050): preprotein translocase subunit SecA [K03070; EC 7.4.2.8]
  secE (LGI35_26295): preprotein translocase subunit SecE [K03073]
  secG (LGI35_13355): preprotein translocase subunit SecG [K03075]
  secY (LGI35_26510): preprotein translocase subunit SecY [K03076]
  ffh (LGI35_30690): signal recognition particle protein [K03106; EC 3.6.5.4]
  ftsY (LGI35_30660): fused signal recognition particle receptor [K03110]
  yajC (LGI35_10715): preprotein translocase subunit YajC [K03210]
  LGI35_18665: YidC/Oxa1 family membrane protein insertase [K03217]
  LGI35_32330: response regulator [K07667]
  LGI35_28320: dipeptide ABC transporter ATP-binding protein [K10823]
  LGI35_24600: Crp/Fnr family transcriptional regulator [K10914]
  LGI35_26370: Crp/Fnr family transcriptional regulator [K10914]
  secD (LGI35_36560): SecD/SecF fusion protein [K12257]
  LGI35_14515: anthranilate synthase family protein [K13063; EC 2.6.1.86]
  LGI35_28300: ABC transporter substrate-binding protein [K15580]
  LGI35_28305: ABC transporter permease [K15581]
  LGI35_28310: ABC transporter permease [K15582]
  LGI35_05040: ABC transporter ATP-binding protein [K15583]
  LGI35_28315: ABC transporter ATP-binding protein [K15583]
  LGI35_07840: APC family permease [K20265]
  LGI35_21675: APC family permease [K20265]
  LGI35_35570: APC family permease [K20265]
  LGI35_04610: class I SAM-dependent methyltransferase [K20331; EC 2.1.1.349]
